Organism: Hyphomonas pacifica. Proteins placed by automatic annotation (unreviewed entries).

Sub-pathway: L-glutamate and succinate from L-arginine
Step 2 of 5: N-succinylarginine dihydrolase (EC 3.5.3.23). Genes: astB (HY3_10800, A0A062TZ35)
  N(2)-succinyl-L-arginine + 2 H2O + 2 H(+) = N(2)-succinyl-L-ornithine + 2 NH4(+) + CO2 [RHEA:19533]

Pathway: L-arginine degradation via AST pathway (amino-acid degradation) in Hyphomonas pacifica.
